Pathway: Thiamine metabolism - Heterobasidion irregulare
KEGG pathway hir00730
Organism: Heterobasidion irregulare (Eukaryotes > Fungi > Basidiomycetes > Agaricomycetes)
Derived from the reference map by orthology, which does not show that the pathway is active here.
Only part of this genome's gene assignments is listed here.
Class: Metabolism > Metabolism of cofactors and vitamins

Thiamine biosynthesis, pyridoxal-5P => TMP/thiamine/TPP (module M00898, partly present):
1. Glycine + NAD+ => ADP-5-ethyl-4-methylthiazole-2-carboxylate. NAD+ + Glycine + [Protein]-L-cysteine <=> ADP-5-ethyl-4-methylthiazole-2-carboxylate + Nicotinamide + [Protein]-dehydroalanine + 3 H2O (R10685, EC 2.4.2.60). Catalysed by cysteine-dependent adenosine diphosphate thiazole synthase: HETIRDRAFT_440039.
2. ADP-5-ethyl-4-methylthiazole-2-carboxylate => 2-(2-Carboxy-4-methylthiazol-5-yl)ethyl phosphate. Reaction R10711.
3. New starting compound: Pyridoxal phosphate => 4-Amino-2-methyl-5-(phosphooxymethyl)pyrimidine. Reaction R10686.
4. 4-Amino-2-methyl-5-(phosphooxymethyl)pyrimidine => 4-Amino-5-hydroxymethyl-2-methylpyrimidine diphosphate. ATP + 4-Amino-2-methyl-5-(phosphooxymethyl)pyrimidine <=> ADP + 4-Amino-5-hydroxymethyl-2-methylpyrimidine diphosphate (R04509, EC 2.7.4.7). Catalysed by hydroxymethylpyrimidine/phosphomethylpyrimidine kinase / thiaminase: HETIRDRAFT_470181.
5. 4-Amino-5-hydroxymethyl-2-methylpyrimidine diphosphate + 2-(2-Carboxy-4-methylthiazol-5-yl)ethyl phosphate => Thiamin monophosphate. 4-Amino-5-hydroxymethyl-2-methylpyrimidine diphosphate + 2-(2-Carboxy-4-methylthiazol-5-yl)ethyl phosphate <=> Thiamin monophosphate + Diphosphate + CO2 (R10712, EC 2.5.1.3). Catalysed by thiamine-phosphate diphosphorylase / hydroxyethylthiazole kinase: HETIRDRAFT_452502.
6. Thiamin monophosphate => Thiamine. Thiamin monophosphate + H2O <=> Thiamine + Orthophosphate (R02135, EC 3.1.3.2). Catalysed by acid phosphatase: HETIRDRAFT_53924; low molecular weight phosphotyrosine protein phosphatase: HETIRDRAFT_30753.
7. Thiamine => Thiamin diphosphate. ATP + Thiamine <=> AMP + Thiamin diphosphate (R00619, EC 2.7.6.2). Catalysed by thiamine pyrophosphokinase: HETIRDRAFT_163496.

Further reactions:
  5-(2-Hydroxyethyl)-4-methylthiazole => 4-Methyl-5-(2-phosphooxyethyl)thiazole. ATP + 5-(2-Hydroxyethyl)-4-methylthiazole <=> ADP + 4-Methyl-5-(2-phosphooxyethyl)thiazole (R04448, EC 2.7.1.50). Catalysed by thiamine-phosphate diphosphorylase / hydroxyethylthiazole kinase: HETIRDRAFT_452502.
  4-Amino-5-hydroxymethyl-2-methylpyrimidine => 4-Amino-2-methyl-5-(phosphooxymethyl)pyrimidine. ATP + 4-Amino-5-hydroxymethyl-2-methylpyrimidine <=> ADP + 4-Amino-2-methyl-5-(phosphooxymethyl)pyrimidine (R03471, EC 2.7.1.49). Catalysed by hydroxymethylpyrimidine/phosphomethylpyrimidine kinase / thiaminase: HETIRDRAFT_470181.
  4-Amino-5-hydroxymethyl-2-methylpyrimidine diphosphate + 4-Methyl-5-(2-phosphooxyethyl)thiazole => Thiamin monophosphate. 4-Amino-5-hydroxymethyl-2-methylpyrimidine diphosphate + 4-Methyl-5-(2-phosphooxyethyl)thiazole <=> Diphosphate + Thiamin monophosphate (R03223, EC 2.5.1.3). Catalysed by thiamine-phosphate diphosphorylase / hydroxyethylthiazole kinase: HETIRDRAFT_452502.
  Thiamin diphosphate => Thiamin triphosphate. Thiamin diphosphate + ADP <=> Thiamin triphosphate + AMP (R11319, EC 2.7.4.3). Catalysed by adenylate kinase: HETIRDRAFT_154598, HETIRDRAFT_154599, HETIRDRAFT_154603, HETIRDRAFT_379225.
  Thiamine => 4-Amino-5-hydroxymethyl-2-methylpyrimidine + 5-(2-Hydroxyethyl)-4-methylthiazole. Thiamine + H2O <=> 4-Amino-5-hydroxymethyl-2-methylpyrimidine + 5-(2-Hydroxyethyl)-4-methylthiazole + H+ (R02133, EC 3.5.99.2). Catalysed by hydroxymethylpyrimidine/phosphomethylpyrimidine kinase / thiaminase: HETIRDRAFT_470181.
  4-Amino-5-aminomethyl-2-methylpyrimidine => 4-Amino-5-hydroxymethyl-2-methylpyrimidine. 4-Amino-5-aminomethyl-2-methylpyrimidine + H2O <=> 4-Amino-5-hydroxymethyl-2-methylpyrimidine + Ammonia (R09993, EC 3.5.99.2). Catalysed by hydroxymethylpyrimidine/phosphomethylpyrimidine kinase / thiaminase: HETIRDRAFT_470181.
  [Enzyme]-cysteine + L-Cysteine => [Enzyme]-S-sulfanylcysteine. [Enzyme]-cysteine + L-Cysteine <=> [Enzyme]-S-sulfanylcysteine + L-Alanine (R07460, EC 2.8.1.7). Catalysed by cysteine desulfurase: HETIRDRAFT_310165.
